A KEGG organism pathway
Organism: Pseudomonas fortuita (Prokaryotes > Bacteria > other Gammaproteobacteria > Pseudomonas)
Projected from a reference pathway through KEGG orthologs, so not all of it need apply to this organism.

Reaction sequence 1
1) Sulfate <=> Adenylyl sulfate. ATP + Sulfate <=> Diphosphate + Adenylyl sulfate (R00529, EC 2.7.7.4). Catalysed by bifunctional enzyme CysN/CysC: cysN (OZ911_23855); sulfate adenylyltransferase subunit 2: cysD (OZ911_23860).
2) Adenylyl sulfate => 3'-Phosphoadenylyl sulfate. ATP + Adenylyl sulfate <=> ADP + 3'-Phosphoadenylyl sulfate (R00509, EC 2.7.1.25). Catalysed by bifunctional enzyme CysN/CysC: cysN.
3) 3'-Phosphoadenylyl sulfate => Sulfite. Thioredoxin + 3'-Phosphoadenylyl sulfate <=> Thioredoxin disulfide + Sulfite + Adenosine 3',5'-bisphosphate (R02021, EC 1.8.4.8). Catalysed by phosphoadenosine phosphosulfate reductase: OZ911_09810.
4) Sulfite <=> Hydrogen sulfide. Hydrogen sulfide + 3 NADP+ + 3 H2O <=> Sulfite + 3 NADPH + 3 H+ (R00858, EC 1.8.1.2). Catalysed by sulfite reductase (NADPH) flavoprotein alpha-component: OZ911_04415, OZ911_06135; sulfite reductase (NADPH) hemoprotein beta-component: OZ911_10035.

Reaction sequence 2
1) L-Serine => O-Acetyl-L-serine. L-Serine + Acetyl-CoA <=> O-Acetyl-L-serine + CoA (R00586, EC 2.3.1.30). Catalysed by serine O-acetyltransferase: epsC (OZ911_01230), cysE (OZ911_04315), OZ911_15070, OZ911_22615.
2) O-Acetyl-L-serine + Hydrogen sulfide => L-Cysteine. O-Acetyl-L-serine + Hydrogen sulfide <=> L-Cysteine + Acetate (R00897, EC 2.5.1.47). Catalysed by cysteine synthase: cysK (OZ911_21625).

Reaction sequence 3 (genes listed for only part of it)
1) S,S-Dimethyl-beta-propiothetin => 3-(Methylthio)propanoate. Reaction R10333. No gene is listed for this step.
2) 3-(Methylthio)propanoate => 3-(Methylthio)propanoyl-CoA. ATP + 3-(Methylthio)propanoate + CoA <=> AMP + Diphosphate + 3-(Methylthio)propanoyl-CoA (R10820, EC 6.2.1.44). Catalysed by 3-(methylthio)propionyl---CoA ligase: OZ911_15930.
3) 3-(Methylthio)propanoyl-CoA => 3-(Methylthio)acryloyl-CoA. 3-(Methylthio)propanoyl-CoA + Acceptor <=> 3-(Methylthio)acryloyl-CoA + Reduced acceptor (R11130, EC 1.3.99.41). Catalysed by 3-(methylsulfanyl)propanoyl-CoA dehydrogenase: OZ911_01965, OZ911_01975, OZ911_09455, OZ911_15935.
4) 3-(Methylthio)acryloyl-CoA => Methanethiol + Acetaldehyde. Reaction R10936. No gene is listed for this step.

Further reactions
  Thiosulfate => Tetrathionate. 2 Thiosulfate + 2 Ferricytochrome c <=> Tetrathionate + 2 Ferrocytochrome c (R00029, EC 1.8.2.2). Catalysed by thiosulfate dehydrogenase: OZ911_18650.
  Thiosulfate => Sulfate. Thiosulfate + 5 H2O + 8 Ferricytochrome c <=> 2 Sulfate + 8 Ferrocytochrome c + 10 H+ (R10151). Catalysed by sulfur-oxidizing protein SoxY: OZ911_11280.
  3'-Phosphoadenylyl sulfate => Adenylyl sulfate. 3'-Phosphoadenylyl sulfate + H2O <=> Adenylyl sulfate + Orthophosphate (R00508, EC 3.1.3.7). Catalysed by 3'(2'), 5'-bisphosphate nucleotidase: cysQ (OZ911_01395).
  O-Succinyl-L-homoserine + Hydrogen sulfide => Succinate + L-Homocysteine. O-Succinyl-L-homoserine + Hydrogen sulfide <=> L-Homocysteine + Succinate (R01288, EC 2.5.1.-). Catalysed by O-succinylhomoserine sulfhydrylase: OZ911_07485.
  Hydrogen sulfide => Polysulfide. n Hydrogen sulfide + n Quinone <=> Polysulfide + n Hydroquinone (R10152, EC 1.8.5.4). Catalysed by sulfide:quinone oxidoreductase: OZ911_00235.
  Thiosulfate => Sulfite. Thiosulfate + Cyanide ion <=> Sulfite + Thiocyanate (R01931, EC 2.8.1.1). Catalysed by thiosulfate/3-mercaptopyruvate sulfurtransferase: OZ911_26190, OZ911_27240; thiosulfate sulfurtransferase: glpE (OZ911_02180).
  L-Homoserine => O-Succinyl-L-homoserine. Succinyl-CoA + L-Homoserine <=> CoA + O-Succinyl-L-homoserine (R01777, EC 2.3.1.46). Catalysed by homoserine O-acetyltransferase/O-succinyltransferase: OZ911_27135.
  Taurine => Sulfite. Taurine + 2-Oxoglutarate + Oxygen <=> Sulfite + Aminoacetaldehyde + Succinate + CO2 (R05320, EC 1.14.11.17). Catalysed by taurine dioxygenase: tauD (OZ911_01240).
  Alkanesulfonate => Sulfite. Alkanesulfonate + Reduced FMN + Oxygen <=> Aldehyde + FMN + Sulfite + H2O (R07210, EC 1.14.14.5). Catalysed by FMN reductase: ssuE (OZ911_01270), msuE (OZ911_17225); alkanesulfonate monooxygenase: ssuD (OZ911_01280), OZ911_10485, OZ911_10515, OZ911_10540, OZ911_10555, OZ911_13660.
  Dimethyl sulfone => Methanesulfonic acid. Dimethyl sulfone + 2 Reduced FMN + 2 Oxygen <=> Methanesulfonic acid + Formaldehyde + 2 FMN + 2 H2O (R10203, EC 1.14.14.35). Catalysed by dimethylsulfone monooxygenase: sfnG (OZ911_09115).
  Methanesulfonic acid => Sulfite. Methanesulfonic acid + Reduced FMN + Oxygen <=> FMN + Sulfite + H2O + Formaldehyde (R10206, EC 1.14.14.34, 1.14.14.5). Catalysed by FMN reductase: ssuE, msuE; alkanesulfonate monooxygenase: ssuD, OZ911_10485, OZ911_10515, OZ911_10540, OZ911_10555, OZ911_13660.

Other genes on the map
  OZ911_20530: sulfate ABC transporter substrate-binding protein [K02048]
  OZ911_27635: sulfate ABC transporter substrate-binding protein [K23163]
  cysT (OZ911_27630): (GenBank) sulfate ABC transporter permease subunit CysT [K02046]
  cysW (OZ911_27625): (GenBank) sulfate ABC transporter permease subunit CysW [K02047]
  OZ911_27620: sulfate ABC transporter ATP-binding protein [K02045; EC 7.3.2.3]
  tauA (OZ911_01255): (GenBank) taurine ABC transporter substrate-binding protein [K15551]
  tauC (OZ911_01245): (GenBank) taurine ABC transporter permease TauC [K15552]
  tauB (OZ911_01250): (GenBank) taurine ABC transporter ATP-binding subunit [K10831; EC 7.6.2.7]
  OZ911_00900: ABC transporter substrate-binding protein [K15553]
  OZ911_01095: ABC transporter substrate-binding protein [K15553]
  OZ911_01130: ABC transporter substrate-binding protein [K15553]
  OZ911_01275: sulfonate ABC transporter substrate-binding protein [K15553]
  OZ911_10000: ABC transporter substrate-binding protein [K15553]
  OZ911_10005: aliphatic sulfonate ABC transporter substrate-binding protein [K15553]
  OZ911_10565: ABC transporter substrate-binding protein [K15553]
  OZ911_13555: ABC transporter substrate-binding protein [K15553]
  OZ911_13730: aliphatic sulfonate ABC transporter substrate-binding protein [K15553]
  OZ911_15795: aliphatic sulfonate ABC transporter substrate-binding protein [K15553]
  OZ911_00910: ABC transporter permease [K15554]
  OZ911_01100: ABC transporter permease [K15554]
  OZ911_01125: ABC transporter permease [K15554]
  ssuC (OZ911_01285): (GenBank) aliphatic sulfonate ABC transporter permease SsuC [K15554]
  OZ911_10455: ABC transporter permease [K15554]
  OZ911_10460: ABC transporter permease [K15554]
  OZ911_00905: ABC transporter ATP-binding protein [K15555; EC 7.6.2.14]
  OZ911_01105: ABC transporter ATP-binding protein [K15555; EC 7.6.2.14]
  OZ911_01120: ABC transporter ATP-binding protein [K15555; EC 7.6.2.14]
  ssuB (OZ911_01290): (GenBank) aliphatic sulfonates ABC transporter ATP-binding protein [K15555; EC 7.6.2.14]
  OZ911_10450: ABC transporter ATP-binding protein [K15555; EC 7.6.2.14]

The pathway described above: Sulfur metabolism - Pseudomonas fortuita
KEGG pathway pfou00920
Class: Metabolism > Energy metabolism

Sulfur is an essential element for life and the metabolism of organic sulfur compounds plays an important role in the global sulfur cycle. Sulfur occurs in various oxidation states ranging from +6 in sulfate to -2 in sulfide (H2S). Sulfate reduction can occur in both an energy consuming assimilatory pathway and an energy producing dissimilatory pathway. The assimilatory pathway, which is found in a wide range of organisms, produces reduced sulfur compounds for the biosynthesis of S-containing amino acids and does not lead to direct excretion of sulfide. In the dissimilatory pathway, which is restricted to obligatory anaerobic bacterial and archaeal lineages, sulfate (or sulfur) is the terminal electron acceptor of the respiratory chain producing large quantities of inorganic sulfide. Both pathways start from the activation of sulfate by reaction with ATP to form adenylyl sulfate (APS). In the assimilatory pathway APS is converted to 3'-phosphoadenylyl sulfate (PAPS) and then reduced to sulfite, and sulfite is further reduced to sulfide by the assimilatory sulfite reductase. In the dissimilatory pathway APS is directly reduced to sulfite, and sulfite is further reduced to sulfide by the dissimilatory sulfite reductase. The capacity for oxidation of sulfur is quite widespread among bacteria and archaea, comprising phototrophs and chemolithoautotrophs. The SOX (sulfur-oxidation) system is a well-known sulfur oxidation pathway and is found in both photosynthetic and non-photosynthetic sulfur-oxidizing bacteria. Green sulfur bacteria and purple sulfur bacteria carry out anoxygenic photosynthesis with reduced sulfur compounds such as sulfide and elemental sulfur, as well as thiosulfate (in some species with the SOX system), as the electron donor for photoautotrophic growth. In some chemolithoautotrophic sulfur oxidizers (such as Thiobacillus denitrificans), it has been suggested that dissimilatory sulfur reduction enzymes operate in the reverse direction, forming a sulfur oxidation pathway from sulfite to APS and then to sulfate.

Modules complete in this genome
  Cysteine biosynthesis, serine => cysteine (M00021)
  Assimilatory sulfate reduction, sulfate => H2S (M00176)
